# Pyruvate metabolism - Beggiatoa leptomitoformis
KEGG pathway blep00620
Organism: Beggiatoa leptomitoformis (Prokaryotes > Bacteria > other Gammaproteobacteria > Beggiatoa)
The steps and any description are KEGG's general ones. This genome's genes are matched to them by orthology.
Class: Metabolism > Carbohydrate metabolism

## Pyruvate oxidation, pyruvate => acetyl-CoA (module M00307, complete in this genome)
(1) Pyruvate + Thiamin diphosphate => 2-(alpha-Hydroxyethyl)thiamine diphosphate. Pyruvate + Thiamin diphosphate <=> 2-(alpha-Hydroxyethyl)thiamine diphosphate + CO2 (R00014, EC 1.2.4.1). Catalysed by pyruvate dehydrogenase E1 component: aceE (AL038_00885).
(2) 2-(alpha-Hydroxyethyl)thiamine diphosphate + Enzyme N6-(lipoyl)lysine <=> [Dihydrolipoyllysine-residue acetyltransferase] S-acetyldihydrolipoyllysine + Thiamin diphosphate (R03270, EC 1.2.4.1). Catalysed by pyruvate dehydrogenase E1 component: aceE.
(3) [Dihydrolipoyllysine-residue acetyltransferase] S-acetyldihydrolipoyllysine <=> Acetyl-CoA + Enzyme N6-(dihydrolipoyl)lysine. Acetyl-CoA + Enzyme N6-(dihydrolipoyl)lysine <=> CoA + [Dihydrolipoyllysine-residue acetyltransferase] S-acetyldihydrolipoyllysine (R02569, EC 2.3.1.12). Catalysed by pyruvate dehydrogenase E2 component (dihydrolipoyllysine-residue acetyltransferase): aceF (AL038_00880).
Alternative to steps 1-3: Pyruvate => Acetyl-CoA. Pyruvate + CoA + NAD+ <=> Acetyl-CoA + CO2 + NADH + H+ (R00209, EC 1.2.1.104). Catalysed by pyruvate dehydrogenase E1 component: aceE; dihydrolipoyl dehydrogenase: lpdA (AL038_03310), lpdA (AL038_03490); pyruvate dehydrogenase E2 component (dihydrolipoyllysine-residue acetyltransferase): aceF.
(4) Enzyme N6-(dihydrolipoyl)lysine <=> Enzyme N6-(lipoyl)lysine. Enzyme N6-(dihydrolipoyl)lysine + NAD+ <=> Enzyme N6-(lipoyl)lysine + NADH + H+ (R07618, EC 1.8.1.4). Catalysed by dihydrolipoyl dehydrogenase: lpdA.

## Phosphate acetyltransferase-acetate kinase pathway, acetyl-CoA => acetate (module M00579, complete in this genome)
(1) Acetyl-CoA <=> Acetyl phosphate. Acetyl-CoA + Orthophosphate <=> CoA + Acetyl phosphate (R00230, EC 2.3.1.8). Catalysed by phosphate acetyltransferase: AL038_13015.
(2) Acetyl phosphate <=> Acetate. ATP + Acetate <=> ADP + Acetyl phosphate (R00315, EC 2.7.2.1). Catalysed by acetate kinase: AL038_13020.

## CAM (Crassulacean acid metabolism), dark (module M00168, complete in this genome)
(1) Phosphoenolpyruvate + CO2 => Oxaloacetate. Orthophosphate + Oxaloacetate <=> H2O + Phosphoenolpyruvate + CO2 (R00345, EC 4.1.1.31). Catalysed by phosphoenolpyruvate carboxylase: AL038_14795.
(2) Oxaloacetate <=> (S)-Malate. (S)-Malate + NAD+ <=> Oxaloacetate + NADH + H+ (R00342, EC 1.1.1.37). Catalysed by malate dehydrogenase: AL038_03325.

## CAM (Crassulacean acid metabolism), light (module M00169, complete in this genome)
(1) (S)-Malate <=> Pyruvate + CO2. (S)-Malate + NADP+ <=> Pyruvate + CO2 + NADPH + H+ (R00216, EC 1.1.1.40). Catalysed by malate dehydrogenase (oxaloacetate-decarboxylating)(NADP+): AL038_12930.
(2) Pyruvate <=> Phosphoenolpyruvate. ATP + Pyruvate + Orthophosphate <=> AMP + Phosphoenolpyruvate + Diphosphate (R00206, EC 2.7.9.1). Catalysed by pyruvate, orthophosphate dikinase: AL038_06690.

## Further reactions
Pyruvate <=> Phosphoenolpyruvate. ATP + Pyruvate + H2O <=> AMP + Phosphoenolpyruvate + Orthophosphate (R00199, EC 2.7.9.2). Catalysed by pyruvate, water dikinase: ppsA (AL038_10570).
Phosphoenolpyruvate => Pyruvate. ATP + Pyruvate <=> ADP + Phosphoenolpyruvate (R00200, EC 2.7.1.40). Catalysed by pyruvate kinase: pyk (AL038_01470).
Acetate <=> Acetyl adenylate. ATP + Acetate <=> Diphosphate + Acetyl adenylate (R00316, EC 6.2.1.1). Catalysed by acetyl-CoA synthetase: acs (AL038_07675).
Acetyl adenylate <=> Acetyl-CoA. Acetyl adenylate + CoA <=> AMP + Acetyl-CoA (R00236, EC 6.2.1.1). Catalysed by acetyl-CoA synthetase: acs.
Acetyl-CoA => Acetoacetyl-CoA. 2 Acetyl-CoA <=> CoA + Acetoacetyl-CoA (R00238, EC 2.3.1.9). Catalysed by acetyl-CoA C-acetyltransferase: AL038_03380, AL038_10000, AL038_13735.
Acetyl-CoA => (R)-2-Hydroxybutane-1,2,4-tricarboxylate. Acetyl-CoA + H2O + 2-Oxoglutarate <=> (R)-2-Hydroxybutane-1,2,4-tricarboxylate + CoA (R00271, EC 2.3.3.14). Catalysed by homocitrate synthase NifV: nifV (AL038_12335).
Acetyl-CoA => (S)-Malate. (S)-Malate + CoA <=> Acetyl-CoA + H2O + Glyoxylate (R00472, EC 2.3.3.9). Catalysed by malate synthase: aceB (AL038_17865).
Acetyl-CoA => Malonyl-CoA. ATP + Acetyl-CoA + HCO3- <=> ADP + Orthophosphate + Malonyl-CoA (R00742, EC 6.4.1.2). Catalysed by acetyl-CoA carboxylase, biotin carboxylase subunit: accC (AL038_13420); acetyl-CoA carboxylase carboxyl transferase subunit alpha: accA (AL038_08285); acetyl-CoA carboxylase carboxyl transferase subunit beta: AL038_13245; acetyl-CoA carboxylase biotin carboxyl carrier protein: AL038_13425.
Acetyl-CoA <=> Acetate. Acetyl-CoA + Propanoate <=> Acetate + Propanoyl-CoA (R00928, EC 2.8.3.1). Catalysed by propionate CoA-transferase: AL038_17950.
Acetyl-CoA => alpha-Isopropylmalate. alpha-Isopropylmalate + CoA <=> Acetyl-CoA + 3-Methyl-2-oxobutanoic acid + H2O (R01213, EC 2.3.3.13). Catalysed by 2-isopropylmalate synthase: AL038_10745.
Oxaloacetate <=> Phosphoenolpyruvate. ATP + Oxaloacetate <=> ADP + Phosphoenolpyruvate + CO2 (R00341, EC 4.1.1.49). Catalysed by phosphoenolpyruvate carboxykinase (ATP): pckA (AL038_16550).
Phosphoenolpyruvate => Pyruvate. Nucleoside triphosphate + Pyruvate <=> NDP + Phosphoenolpyruvate (R02320, EC 2.7.1.40). Catalysed by pyruvate kinase: pyk.
(S)-Malate <=> Fumarate. (S)-Malate <=> Fumarate + H2O (R01082, EC 4.2.1.2). Catalysed by fumarate hydratase, class I: AL038_09700.
Ethanol <=> Acetaldehyde. Ethanol + NADP+ <=> Acetaldehyde + NADPH + H+ (R00746, EC 1.1.1.2). Catalysed by alcohol dehydrogenase (NADP+): AL038_12080.
Acetaldehyde <=> Acetyl-CoA. Acetaldehyde + CoA + NAD+ <=> Acetyl-CoA + NADH + H+ (R00228, EC 1.2.1.10). Catalysed by acetaldehyde/propanal dehydrogenase: AL038_01295.
Acetaldehyde <=> Acetate. Acetaldehyde + NADP+ + H2O <=> Acetate + NADPH + H+ (R00711, EC 1.2.1.-). Catalysed by aldehyde dehydrogenase: AL038_11485.
(R)-S-Lactoylglutathione => (R)-Lactate. (R)-S-Lactoylglutathione + H2O <=> Glutathione + (R)-Lactate (R01736, EC 3.1.2.6). Catalysed by hydroxyacylglutathione hydrolase: AL038_06825, AL038_07325.
(R)-S-Lactoylglutathione <=> Methylglyoxal. (R)-S-Lactoylglutathione <=> Glutathione + Methylglyoxal (R02530, EC 4.4.1.5). Catalysed by lactoylglutathione lyase: AL038_16035.
Ethanol <=> Acetaldehyde. Ethanol + 2 Ferricytochrome c <=> 2 Ferrocytochrome c + Acetaldehyde + 2 H+ (R05198, EC 1.1.2.8). Catalysed by alcohol dehydrogenase (cytochrome c): AL038_04345, AL038_06915.

## Other genes on the map
AL038_08600: fumarylacetoacetate hydrolase family protein [K29029; EC 5.3.2.2]

## Modules complete in this genome
Phosphate acetyltransferase-acetate kinase pathway, acetyl-CoA => acetate (M00579)
CAM (Crassulacean acid metabolism), dark (M00168)
Pyruvate oxidation, pyruvate => acetyl-CoA (M00307)
CAM (Crassulacean acid metabolism), light (M00169)
